2-deoxy-D-ribose 1-phosphate degradation in Melipona quadrifasciata

Class: Carbohydrate degradation. Proteins placed by automatic annotation (unreviewed entries).

Sub-pathway: D-glyceraldehyde 3-phosphate and acetaldehyde from 2-deoxy-alpha-D-ribose 1-phosphate
Step 2 of 2: deoxyribose-phosphate aldolase (EC 4.1.2.4). Genes: WN51_05796 (A0A0M9A5Y5)
  2-deoxy-D-ribose 5-phosphate = D-glyceraldehyde 3-phosphate + acetaldehyde [RHEA:12821]
